# Redox homeostasis > thiol-based redox regulation > methionine sulfoxide reductase activities

Organism: Oryza sativa ssp. japonica
Source: MapMan bin assignment (PLAZA 5.0)

Redox homeostasis > thiol-based redox regulation > methionine sulfoxide reductase activities > methionine S-enantiomer sulfoxide reductase (MsrA) (4):
LOC4340052, LOC4349402, LOC107277650, LOC4336192

Redox homeostasis > thiol-based redox regulation > methionine sulfoxide reductase activities > methionine R-enantiomer sulfoxide reductase (MsrB) (3):
- LOC4332888 (peptide methionine sulfoxide reductase B5-like)
- LOC4338744 (peptide methionine sulfoxide reductase B3, chloroplastic-like)
- LOC4341018 (peptide methionine sulfoxide reductase B1, chloroplastic-like)

Identifier: 10.4.4
Parent bin: Redox homeostasis > thiol-based redox regulation
Child terms with annotated genes: Redox homeostasis > thiol-based redox regulation > methionine sulfoxide reductase activities > methionine S-enantiomer sulfoxide reductase (MsrA) (4); Redox homeostasis > thiol-based redox regulation > methionine sulfoxide reductase activities > methionine R-enantiomer sulfoxide reductase (MsrB) (3)
